Organism: Aquilegia oxysepala
Source: MapMan bin assignment (PLAZA 5.0)

Genes assigned to this bin (1):
- Aqoxy5G00831

MapMan bin: Cell wall organisation > hemicellulose > xylan > modification and degradation > endo-beta-1,4-xylanase
Identifier: 21.2.2.2.4
Parent bin: Cell wall organisation > hemicellulose > xylan > modification and degradation
